Organism: Rhinopithecus roxellana. Proteins placed by automatic annotation (unreviewed entries).

Sub-pathway: L-kynurenine from L-tryptophan
Step 1 of 2: tryptophan 2,3-dioxygenase (EC 1.13.11.11). Genes: TDO2 (A0A2K6NTD2)
  L-tryptophan + O2 = N-formyl-L-kynurenine [RHEA:24536]
Step 2 of 2: arylformamidase (EC 3.5.1.9). Genes: AFMID (A0A2K6PFT9)
  N-formyl-L-kynurenine + H2O = L-kynurenine + formate + H(+) [RHEA:13009]

Pathway: L-tryptophan degradation via kynurenine pathway (amino-acid degradation) in Rhinopithecus roxellana.
